EMBL GEMs Polaribacter reichenbachii 6Alg 8T: Transport
Organism: Polaribacter reichenbachii 6Alg 8T
51 reactions and 25 genes.
The model file names no subsystems; reactions are grouped by the subsystem or pathway that their identifiers have in BiGG, VMH, KEGG or MetaCyc, so a group may be only a fragment of its pathway.

1. 2 Phosphoglycolate transport inout via proton symport
   H+ [extracellular space] + 2-Phosphoglycolate [extracellular space] <=> 2-Phosphoglycolate [cytosol] + H+ [cytosol]

2. 4 aminobenzoate extracellular to cytosol
   4-Aminobenzoate [extracellular space] <=> 4-Aminobenzoate [cytosol]

3. Adenosine transport in via proton symport
   Adenosine [extracellular space] + H+ [extracellular space] => Adenosine [cytosol] + H+ [cytosol]
   Genes: WP_068355935.1

4. L-arabinose transport via proton symport
   L-Arabinose [extracellular space] + H+ [extracellular space] <=> L-Arabinose [cytosol] + H+ [cytosol]
   Genes: WP_068356037.1 or WP_068365382.1

5. L asparagine reversible transport via proton symport
   L-Asparagine [extracellular space] + H+ [extracellular space] <=> L-Asparagine [cytosol] + H+ [cytosol]

6. L aspartate reversible transport via proton symport
   L-Aspartate [extracellular space] + H+ [extracellular space] <=> L-Aspartate [cytosol] + H+ [cytosol]
   Genes: WP_068360216.1

7. Cadmium transport out via ABC system, EC 3.6.3.46
   ATP [cytosol] + Cadmium [cytosol] + H2O [cytosol] => ADP [cytosol] + H+ [cytosol] + Phosphate [cytosol] + Cadmium [extracellular space]
   Genes: WP_068357852.1

8. Copper export via ATPase, EC 3.6.3.4
   ATP [cytosol] + Cu2+ [cytosol] + H2O [cytosol] => ADP [cytosol] + H+ [cytosol] + Phosphate [cytosol] + Cu2+ [extracellular space]
   Genes: WP_068359067.1

9. Cytidine transport in via proton symport
   Cytidine [extracellular space] + H+ [extracellular space] => Cytidine [cytosol] + H+ [cytosol]
   Genes: WP_068355935.1

10. D-alanine transport via proton symport
   D-Alanine [extracellular space] + H+ [extracellular space] <=> D-Alanine [cytosol] + H+ [cytosol]
   Genes: WP_068357701.1

11. Dihydroxyacetone transport via facilitated diffusion
   Dihydroxyacetone [extracellular space] <=> Dihydroxyacetone [cytosol]

12. D-serine transport via proton symport
   H+ [extracellular space] + D-Serine [extracellular space] <=> H+ [cytosol] + D-Serine [cytosol]
   Genes: WP_068357701.1

13. Iron (II) transport via ABC system
   ATP [cytosol] + H2O [cytosol] + Fe2+ [extracellular space] => ADP [cytosol] + Fe2+ [cytosol] + H+ [cytosol] + Phosphate [cytosol]
   Genes: WP_068356428.1 or WP_068363739.1

14. Iron  III  dicitrate transport via ABC system
   ATP [cytosol] + H2O [cytosol] + 2 Citrate [extracellular space] + Fe3+ [extracellular space] => ADP [cytosol] + 2 Citrate [cytosol] + Fe3+ [cytosol] + H+ [cytosol] + Phosphate [cytosol]
   Genes: WP_068360621.1

15. Folate transport via proton simport
   H+ [extracellular space] + Folate [extracellular space] <=> H+ [cytosol] + Folate [cytosol]

16. D-fructose transport in via proton symport (periplasm)
   D-Fructose [periplasm] + H+ [periplasm] => D-Fructose [cytosol] + H+ [cytosol]
   Genes: WP_068360903.1

17. D galactose transport in via proton symport
   D-Galactose [extracellular space] + H+ [extracellular space] => D-Galactose [cytosol] + H+ [cytosol]
   Genes: WP_068356037.1

18. Galactitol transport via PEP:Pyr PTS
   Phosphoenolpyruvate [cytosol] + Galactitol [extracellular space] => Galactitol 1-phosphate [cytosol] + Pyruvate [cytosol]

19. D-galacturonate transport via proton symport, reversible
   D-Galacturonate [extracellular space] + H+ [extracellular space] <=> D-Galacturonate [cytosol] + H+ [cytosol]
   Genes: WP_068356709.1

20. D gluconate transport via proton symport
   H+ [extracellular space] + D Gluconate [extracellular space] => H+ [cytosol] + D Gluconate [cytosol]
   Genes: WP_068358604.1

21. D-gluconate transport via proton symport, reversible
   D-Gluconate [extracellular space] + H+ [extracellular space] <=> D-Gluconate [cytosol] + H+ [cytosol]
   Genes: WP_068358604.1

22. D-glucuronate transport via proton symport, reversible
   D-Glucuronate [extracellular space] + H+ [extracellular space] <=> D-Glucuronate [cytosol] + H+ [cytosol]
   Genes: WP_068356709.1

23. Glucan transport via ATP transporter
   ATP [cytosol] + H2O [cytosol] + Beta-1,3/1,4-glucan (Barley, n=6, Glc beta1->3,4 Glc) [extracellular space] => ADP [cytosol] + H+ [cytosol] + Phosphate [cytosol] + Beta-1,3/1,4-glucan (Barley, n=6, Glc beta1->3,4 Glc) [cytosol]

24. Glucan transport via ATP transporter
   ATP [cytosol] + H2O [cytosol] + Beta-1,3/1,4-glucan (Barley, n=4, Glc beta1->3,4 Glc) [extracellular space] => ADP [cytosol] + H+ [cytosol] + Phosphate [cytosol] + Beta-1,3/1,4-glucan (Barley, n=4, Glc beta1->3,4 Glc) [cytosol]

25. L glutamate transport via proton symport  reversible
   L-Glutamate [extracellular space] + H+ [extracellular space] <=> L-Glutamate [cytosol] + H+ [cytosol]
   Genes: WP_068360216.1

26. Hexadecanoate transport via proton symport
   H+ [periplasm] + Hexadecanoate (n-C16:0) [periplasm] => H+ [cytosol] + Hexadecanoate (n-C16:0) [cytosol]
   Genes: WP_068357599.1

27. L isoleucine reversible transport via proton symport
   H+ [extracellular space] + L-Isoleucine [extracellular space] <=> H+ [cytosol] + L-Isoleucine [cytosol]
   Genes: WP_068361122.1

28. Inositol transport in via proton symport
   H+ [extracellular space] + Myo-Inositol [extracellular space] <=> H+ [cytosol] + Myo-Inositol [cytosol]

29. Potassium transport via uniport (facilitated diffusion)
   Potassium [extracellular space] => Potassium [cytosol]
   Genes: WP_068360190.1

30. L leucine reversible transport via proton symport
   H+ [extracellular space] + L-Leucine [extracellular space] <=> H+ [cytosol] + L-Leucine [cytosol]
   Genes: WP_068361122.1

31. Laminoribiose transport via ABC-transporter
   ATP [cytosol] + H2O [cytosol] + Laminaribiose [extracellular space] => ADP [cytosol] + H+ [cytosol] + Phosphate [cytosol] + Laminaribiose [cytosol]

32. L lysine transport out via proton antiport reversible
   L-Lysine [cytosol] + H+ [extracellular space] => H+ [cytosol] + L-Lysine [extracellular space]
   Genes: WP_068364341.1

33. Malate HNa lactate antiporter
   L-Lactate [cytosol] + Sodium [cytosol] + 2 H+ [extracellular space] + L-Malate [extracellular space] => 2 H+ [cytosol] + L-Malate [cytosol] + L-Lactate [extracellular space] + Sodium [extracellular space]
   Genes: WP_068355542.1

34. MALTHPabc
   ATP [cytosol] + H2O [cytosol] + Maltoheptaose [extracellular space] => ADP [cytosol] + H+ [cytosol] + Maltoheptaose [cytosol] + Phosphate [cytosol]

35. Magnesium transport in/out via permease (no H+)
   Magnesium [extracellular space] => Magnesium [cytosol]
   Genes: WP_068361482.1 or WP_068362945.1

36. Manganese transport in via proton symport
   H+ [extracellular space] + Mn2+ [extracellular space] => H+ [cytosol] + Mn2+ [cytosol]
   Genes: WP_068355987.1

37. Ammonia ireversible transport (periplasm)
   H+ [periplasm] + Ammonium [periplasm] => H+ [cytosol] + Ammonium [cytosol]
   Genes: WP_068359393.1

38. Nickel transport via ABC system, EC 3.6.3.24
   ATP [cytosol] + H2O [cytosol] + Nickel [extracellular space] => ADP [cytosol] + H+ [cytosol] + Nickel [cytosol] + Phosphate [cytosol]

39. O-antigen unit (O5) translocase
   H+ [periplasm] + Undecaprenyl diphosphate galactose-rhamnose-mannose-abequose-acetyl [cytosol] => H+ [cytosol] + Undecaprenyl diphosphate galactose-rhamnose-mannose-abequose-acetyl [periplasm]

40. O-antigen unit (O5) translocase
   Undecaprenyl diphosphate galactose-rhamnose-mannose-abequose-acetyl [periplasm] => Undecaprenyl diphosphate galactose-rhamnose-mannose-abequose-acetyl [extracellular space]

41. PACt2r
   H+ [extracellular space] + Phenylacetic acid [extracellular space] <=> H+ [cytosol] + Phenylacetic acid [cytosol]

42. Sulfate transport in via proton symport
   H+ [extracellular space] + Sulfate [extracellular space] => H+ [cytosol] + Sulfate [cytosol]
   Genes: WP_068358475.1 or WP_068362173.1

43. Sulfur diffusion
   Sulfur [extracellular space] <=> Sulfur [cytosol]
   Genes: none (spontaneous)

44. Thymidine transport in via proton symport
   H+ [extracellular space] + Thymidine [extracellular space] => H+ [cytosol] + Thymidine [cytosol]
   Genes: WP_068355935.1

45. Trehalose transport via PEP:Pyr PTS, EC 2.7.1.69
   Phosphoenolpyruvate [cytosol] + Trehalose [extracellular space] => Pyruvate [cytosol] + Alpha,alpha'-Trehalose 6-phosphate [cytosol]

46. Urate permease
   H+ [extracellular space] + Urate [extracellular space] <=> H+ [cytosol] + Urate [cytosol]

47. L valine reversible transport via proton symport
   H+ [extracellular space] + L-Valine [extracellular space] <=> H+ [cytosol] + L-Valine [cytosol]
   Genes: WP_068361122.1

48. Xylotriose ABC transport
   ATP [cytosol] + H2O [cytosol] + Xylotriose [extracellular space] => ADP [cytosol] + H+ [cytosol] + Phosphate [cytosol] + Xylotriose [cytosol]

49. Oligo-xylan ABC transport
   ATP [cytosol] + H2O [cytosol] + Xylan (4 backbone units, 1 glcur side chain) [extracellular space] => ADP [cytosol] + H+ [cytosol] + Phosphate [cytosol] + Xylan (4 backbone units, 1 glcur side chain) [cytosol]

50. Xylobiose ABC transport
   ATP [cytosol] + H2O [cytosol] + Xylobiose [extracellular space] => ADP [cytosol] + H+ [cytosol] + Phosphate [cytosol] + Xylobiose [cytosol]

51. D-xylose transport in via proton symport
   H+ [extracellular space] + D-Xylose [extracellular space] => H+ [cytosol] + D-Xylose [cytosol]
   Genes: WP_068356037.1 or WP_068360903.1 or WP_068361860.1

Genes: WP_068355935.1, WP_068356037.1, WP_068365382.1, WP_068360216.1, WP_068357852.1, WP_068359067.1, WP_068357701.1, WP_068356428.1, WP_068363739.1, WP_068360621.1, WP_068360903.1, WP_068356709.1, WP_068358604.1, WP_068357599.1, WP_068361122.1, WP_068360190.1, WP_068364341.1, WP_068355542.1, WP_068361482.1, WP_068362945.1, WP_068355987.1, WP_068359393.1, WP_068358475.1, WP_068362173.1, WP_068361860.1